Alanine, aspartate and glutamate metabolism - Azospirillum humicireducens
KEGG pathway ahu00250
Organism: Azospirillum humicireducens (Prokaryotes > Bacteria > Alphaproteobacteria > Azospirillum)
Projected from a reference pathway through KEGG orthologs, so not all of it need apply to this organism.
Class: Metabolism > Amino acid metabolism

GABA (gamma-Aminobutyrate) shunt (module M00027, partly present):
(1) L-Glutamate => 4-Aminobutanoate. Reaction R00261. No gene is listed for this step.
(2) 4-Aminobutanoate <=> Succinate semialdehyde. 4-Aminobutanoate + 2-Oxoglutarate <=> Succinate semialdehyde + L-Glutamate (R01648, EC 2.6.1.19). Catalysed by 4-aminobutyrate aminotransferase / (S)-3-amino-2-methylpropionate transaminase / 5-aminovalerate transaminase: gabT (A6A40_27800). Alternatively: 4-Aminobutanoate + Pyruvate <=> Succinate semialdehyde + L-Alanine (R10178, EC 2.6.1.96). Catalysed by 4-aminobutyrate---pyruvate transaminase: A6A40_11375.
(3) Succinate semialdehyde => Succinate. Succinate semialdehyde + NAD+ + H2O <=> Succinate + NADH + H+ (R00713, EC 1.2.1.16). Catalysed by succinate-semialdehyde dehydrogenase / glutarate-semialdehyde dehydrogenase: A6A40_18615, A6A40_27805. Alternatively: Succinate semialdehyde + NADP+ + H2O <=> Succinate + NADPH + H+ (R00714, EC 1.2.1.16, 1.2.1.79). Catalysed by succinate-semialdehyde dehydrogenase / glutarate-semialdehyde dehydrogenase: A6A40_18615, A6A40_27805.

Further reactions:
L-Glutamate <=> Ammonia + 2-Oxoglutarate. L-Glutamate + NAD+ + H2O <=> 2-Oxoglutarate + Ammonia + NADH + H+ (R00243, EC 1.4.1.2). Catalysed by glutamate dehydrogenase: A6A40_19635.
L-Glutamate <=> Ammonia + 2-Oxoglutarate. L-Glutamate + NADP+ + H2O <=> 2-Oxoglutarate + Ammonia + NADPH + H+ (R00248, EC 1.4.1.13). Catalysed by glutamate synthase (NADPH) large chain: A6A40_11520; glutamate synthase (NADPH) small chain: A6A40_11515.
L-Glutamine + 2-Oxoglutarate => L-Glutamate. 2 L-Glutamate + NADP+ <=> L-Glutamine + 2-Oxoglutarate + NADPH + H+ (R00114, EC 1.4.1.13). Catalysed by glutamate synthase (NADPH) large chain: A6A40_11520; glutamate synthase (NADPH) small chain: A6A40_11515.
L-Glutamate => L-Glutamine. ATP + L-Glutamate + Ammonia <=> ADP + Orthophosphate + L-Glutamine (R00253, EC 6.3.1.2). Catalysed by glutamine synthetase: glnA (A6A40_07690), A6A40_27635.
L-Glutamine => Ammonia + L-Glutamate. L-Glutamine + H2O <=> L-Glutamate + Ammonia (R00256, EC 3.5.1.2, 6.3.5.5). Catalysed by carbamoyl-phosphate synthase large subunit: A6A40_00540; carbamoyl-phosphate synthase small subunit: A6A40_03750; phosphoribosylformylglycinamidine synthase subunit PurQ / glutaminase: A6A40_09230.
L-Glutamine => Carbamoyl phosphate. 2 ATP + L-Glutamine + HCO3- + H2O <=> 2 ADP + Orthophosphate + L-Glutamate + Carbamoyl phosphate (R00575, EC 6.3.5.5). Catalysed by carbamoyl-phosphate synthase large subunit: A6A40_00540; carbamoyl-phosphate synthase small subunit: A6A40_03750.
L-Glutamine => D-Glucosamine 6-phosphate. L-Glutamine + D-Fructose 6-phosphate <=> L-Glutamate + D-Glucosamine 6-phosphate (R00768, EC 2.6.1.16). Catalysed by glutamine---fructose-6-phosphate transaminase (isomerizing): A6A40_15615, glmS (A6A40_21150).
L-Glutamine => 5-Phosphoribosylamine. 5-Phosphoribosylamine + Diphosphate + L-Glutamate <=> L-Glutamine + 5-Phospho-alpha-D-ribose 1-diphosphate + H2O (R01072, EC 2.4.2.14). Catalysed by amidophosphoribosyltransferase: A6A40_05905.
(S)-1-Pyrroline-5-carboxylate <=> L-Glutamate. (S)-1-Pyrroline-5-carboxylate + NAD+ + 2 H2O <=> L-Glutamate + NADH + H+ (R00707, EC 1.2.1.88). Catalysed by RHH-type transcriptional regulator, proline utilization regulon repressor / proline dehydrogenase / delta 1-pyrroline-5-carboxylate dehydrogenase: putA (A6A40_14045).
(S)-1-Pyrroline-5-carboxylate <=> L-Glutamate. (S)-1-Pyrroline-5-carboxylate + NADP+ + 2 H2O <=> L-Glutamate + NADPH + H+ (R00708, EC 1.2.1.88). Catalysed by RHH-type transcriptional regulator, proline utilization regulon repressor / proline dehydrogenase / delta 1-pyrroline-5-carboxylate dehydrogenase: putA.
Pyruvate => L-Alanine. L-Alanine + NAD+ + H2O <=> Pyruvate + Ammonia + NADH + H+ (R00396, EC 1.4.1.1). Catalysed by alanine dehydrogenase: ald (A6A40_26415).
L-Aspartate => Oxaloacetate. L-Aspartate + H2O + Oxygen <=> Oxaloacetate + Ammonia + Hydrogen peroxide (R00357, EC 1.4.3.16). Catalysed by L-aspartate oxidase: A6A40_26845.
L-Asparagine => L-Aspartate. L-Asparagine + H2O <=> L-Aspartate + Ammonia (R00485, EC 3.5.1.1). Catalysed by L-asparaginase: A6A40_00425, A6A40_15205; L-asparaginase / beta-aspartyl-peptidase: A6A40_16620.
L-Aspartate => Fumarate. L-Aspartate <=> Fumarate + Ammonia (R00490, EC 4.3.1.1). Catalysed by aspartate ammonia-lyase: aspA (A6A40_20105).
L-Aspartate <=> D-Aspartate (R00491, EC 5.1.1.13). Catalysed by aspartate racemase: A6A40_10960.
L-Aspartate <=> L-Asparagine. ATP + L-Aspartate + L-Glutamine + H2O <=> AMP + Diphosphate + L-Asparagine + L-Glutamate (R00578, EC 6.3.5.4). Catalysed by asparagine synthase (glutamine-hydrolysing): A6A40_16335, asnB (A6A40_20635).
L-Aspartate => N6-(1,2-Dicarboxyethyl)-AMP. GTP + IMP + L-Aspartate <=> GDP + Orthophosphate + N6-(1,2-Dicarboxyethyl)-AMP (R01135, EC 6.3.4.4). Catalysed by adenylosuccinate synthase: A6A40_30105.
N6-(1,2-Dicarboxyethyl)-AMP => Fumarate. N6-(1,2-Dicarboxyethyl)-AMP <=> Fumarate + AMP (R01083, EC 4.3.2.2). Catalysed by adenylosuccinate lyase: A6A40_02275.
L-Aspartate => N-Carbamoyl-L-aspartate. Carbamoyl phosphate + L-Aspartate <=> Orthophosphate + N-Carbamoyl-L-aspartate (R01397, EC 2.1.3.2). Catalysed by aspartate carbamoyltransferase catalytic subunit: pyrB (A6A40_05495).
L-Aspartate => N-(L-Arginino)succinate. ATP + L-Citrulline + L-Aspartate <=> AMP + Diphosphate + N-(L-Arginino)succinate (R01954, EC 6.3.4.5). Catalysed by argininosuccinate synthase: A6A40_11020.
N-(L-Arginino)succinate => Fumarate. N-(L-Arginino)succinate <=> Fumarate + L-Arginine (R01086, EC 4.3.2.1). Catalysed by argininosuccinate lyase: argH (A6A40_26510).

Compounds on the reference map, across all species:
Ammonia; Pyruvate; L-Glutamate; 2-Oxoglutarate; Oxaloacetate; L-Alanine; Succinate; L-Aspartate; L-Glutamine; Fumarate; L-Asparagine; Citrate; Carbamoyl phosphate; Succinate semialdehyde; 4-Aminobutanoate; D-Glucosamine 6-phosphate; D-Aspartate; N-Carbamoyl-L-aspartate; 2-Oxoglutaramate; N-Acetyl-L-aspartate; 2-Oxosuccinamate; 5-Phosphoribosylamine; N-(L-Arginino)succinate; N6-(1,2-Dicarboxyethyl)-AMP; (S)-1-Pyrroline-5-carboxylate; N-Acetylaspartylglutamate; beta-Citryl-L-glutamate; N-Acetylaspartylglutamylglutamate

Related pathways:
Glycolysis / Gluconeogenesis; Citrate cycle (TCA cycle); Arginine biosynthesis; Purine metabolism; Pyrimidine metabolism; Glycine, serine and threonine metabolism; Monobactam biosynthesis; Lysine biosynthesis; Arginine and proline metabolism; Histidine metabolism; beta-Alanine metabolism; Cyanoamino acid metabolism; D-Amino acid metabolism; Glutathione metabolism; Amino sugar and nucleotide sugar metabolism; Pyruvate metabolism; Glyoxylate and dicarboxylate metabolism; Butanoate metabolism; C5-Branched dibasic acid metabolism; Nicotinate and nicotinamide metabolism; Pantothenate and CoA biosynthesis; Porphyrin metabolism; Nitrogen metabolism
